A KEGG organism pathway
Organism: Wenyingzhuangia fucanilytica (Prokaryotes > Bacteria > Bacteroidota > Wenyingzhuangia)
Projected from a reference pathway through KEGG orthologs, so not all of it need apply to this organism.

Interactions and regulation (reference wiring, genes placed by orthology)
* Nitrate/Nitrite/Cyanate is linked to the complex of AXE80_01460 [nrtD] + AXE80_01465 [nrtC] + AXE80_01470 [nrtB] + AXE80_01475 [nrtA] (relation type not given).
* Lipopolysaccharide is linked to AXE80_08505 [wzm] (relation type not given).
* Molybdate is linked to the complex of AXE80_13735 [modF] + AXE80_06500 [modC] + AXE80_06505 [modB] + AXE80_08325 [modA] (relation type not given).
* Lipoprotein is linked to the complex of AXE80_03960 [lolD] + AXE80_05210 [lolC_E_F]/AXE80_11825 [lolC_E_F] (relation type not given).
* Lipopolysaccharide is linked to the complex of AXE80_08350 [lptB] + AXE80_10020 [lptG] + AXE80_04990 [lptF] (relation type not given).
* Phospholipid is linked to the complex of AXE80_03725 [mlaF] + AXE80_03720 [mlaE] + AXE80_10520 [mlaD] (relation type not given).
* Zinc cation/Manganese/Fe2+ is linked to the complex of AXE80_12750 [troB] + AXE80_12740 [troD] + AXE80_12745 [troC] + AXE80_12755 [troA] (relation type not given).
* AI-2/D-Ribose/D-Xylose is linked to the complex of AXE80_06660 [rbsA] + AXE80_06665 [rbsC] + AXE80_06655 [rbsB] (relation type not given).

Genes
* AXE80_01475: nitrate ABC transporter substrate-binding protein [K15576]
* AXE80_01470: nitrate ABC transporter permease [K15577]
* AXE80_01465: nitrate ABC transporter ATP-binding protein [K15578; EC 7.3.2.4]
* AXE80_01460: bacitracin ABC transporter ATP-binding protein [K15579]
* AXE80_08325: molybdenum ABC transporter substrate-binding protein [K02020]
* AXE80_06505: molybdenum ABC transporter permease [K02018]
* AXE80_06500: hypothetical protein [K02017; EC 7.3.2.5]
* AXE80_13735: hypothetical protein [K05776]
* AXE80_10520: hypothetical protein [K02067]
* AXE80_03720: ABC transporter permease [K02066]
* AXE80_03725: ABC transporter ATP-binding protein [K02065]
* AXE80_06655: LacI family transcriptional regulator [K10439]
* AXE80_06665: sugar ABC transporter permease [K10440]
* AXE80_06660: lantibiotic ABC transporter permease [K10441; EC 7.5.2.7]
* AXE80_12755: manganese transporter [K11707]
* AXE80_12745: zinc transporter [K11708]
* AXE80_12740: zinc ABC transporter permease [K11709]
* AXE80_12750: peptide transporter [K11710; EC 7.2.2.5]
* AXE80_08505: ABC transporter permease [K09690]
* AXE80_05210: transmembrane permease [K09808]
* AXE80_11825: hypothetical protein [K09808]
* AXE80_03960: lipoprotein ABC transporter ATP-binding protein [K09810; EC 7.6.2.-]
* AXE80_04990: hypothetical protein [K07091]
* AXE80_10020: permease [K11720]
* AXE80_08350: LPS export ABC transporter ATP-binding protein [K06861; EC 7.5.2.5]
* AXE80_11815: cell division protein FtsX [K09811]
* AXE80_00120: phosphonate ABC transporter ATP-binding protein [K09812]
* AXE80_10695: antibiotic ABC transporter ATP-binding protein [K11085; EC 7.5.2.6]
* AXE80_03985: ABC transporter [K18889]
* AXE80_09520: antibiotic ABC transporter ATP-binding protein [K18890]

Compounds on the reference map, across all species
Orthophosphate; L-Glutamate; D-Glucose; Heme; Manganese; Glycine; Zinc cation; L-Alanine; L-Lysine; L-Aspartate; Glutathione; Sulfate; L-Arginine; L-Glutamine; L-Serine; Copper; L-Ornithine; L-Phenylalanine; Urea; Nitrite; Sucrose; sn-Glycerol 3-phosphate; D-Fructose; Oligopeptide; Dipeptide; Choline; Glycerol; Biotin; D-Ribose; L-Leucine; Putrescine; L-Histidine; myo-Inositol; N-Acetyl-D-glucosamine; L-Proline; L-Amino acid; D-Mannose; Cobalt ion; D-Xylose; L-Valine; Cellobiose; L-Threonine; Maltose; Adenosine; Lactose; Nitrate; Taurine; Riboflavin; L-Arabinose; HCO3-; Nickel; Inosine; Uridine; Spermidine; Thiosulfate; Deoxyguanosine; D-Galacturonate; Lipopolysaccharide; Thiamine; Xylitol; Guanosine; Mannitol; L-Isoleucine; 5-Aminolevulinate; Pectate; Cytidine; Carnitine; L-Cystine; Raffinose; Erythritol; Deoxyuridine; Deoxyadenosine; Betaine; D-Sorbitol; D-Methionine; Phospholipid; Deoxycytidine; Choline sulfate; Cyclomaltodextrin; alpha,alpha-Trehalose; Orthophosphoric monoester; Hydroxyproline; Inositol 1-phosphate; 4-Trimethylammoniobutanoate; 4-Amino-5-hydroxymethyl-2-methylpyrimidine; Sodium cation; Cyanate; D-Allose; Phthalate; Xylobiose; Bacitracin; Chitobiose; Nopaline; D-Rhamnose; Xanthosine; Lipoprotein; Maltotriose; Maltodextrin; Oleandomycin; Isomaltotriose; Digalacturonate; 2-Aminoethylphosphonate; Galactose oligosaccharide; Methyl beta-D-galactoside; (E)-4-(Trimethylammonio)but-2-enoate; Octopine; Ciprofloxacin; Melibiose; Deoxyinosine; Vitamin B12; Fe(III)hydroxamate; Fe(III)dicitrate; Fe-enterobactin; Molybdate; Norfloxacin; Capsular polysaccharide; Lipo-oligosaccharide; Teichoic acid; Hemine; Sparfloxacin; Moxifloxacin; Polymyxin B; Colistin sulfate; Fe2+; Fe3+; Alkanesulfonate; Coelichelin; AI-2; Mannopine; Nickel(2+); N-Formyl-4-amino-5-aminomethyl-2-methylpyrimidine; alpha-1,5-L-Arabinobiose; alpha-1,5-L-Arabinotriose; alpha-1,5-L-Arabinotetraose; Aldotetraouronic acid; Tungstate; D-Galactofuranose; S-Methyl-L-cysteine; Maltotetraose

Name of this pathway: ABC transporters - Wenyingzhuangia fucanilytica
KEGG pathway wfu02010
Class: Environmental Information Processing > Membrane transport

The ATP-binding cassette (ABC) transporters form one of the largest known protein families, and are widespread in bacteria, archaea, and eukaryotes. They couple ATP hydrolysis to active transport of a wide variety of substrates such as ions, sugars, lipids, sterols, peptides, proteins, and drugs. The structure of a prokaryotic ABC transporter usually consists of three components; typically two integral membrane proteins each having six transmembrane segments, two peripheral proteins that bind and hydrolyze ATP, and a periplasmic (or lipoprotein) substrate-binding protein. Many of the genes for the three components form operons as in fact observed in many bacterial and archaeal genomes. On the other hand, in a typical eukaryotic ABC transporter, the membrane spanning protein and the ATP-binding protein are fused, forming a multi-domain protein with the membrane-spanning domain (MSD) and the nucleotide-binding domain (NBD).
